Organism: Rattus norvegicus (translated from human by orthology)
Evidence: text mining, prediction, high-throughput screens or automatic expansion of pathway diagrams; not curated as such by hand

Text-mined or predicted regulation:
- A6HC66 induces transcription of [this gene product] [ExTRI, GEREDB; PMID 16399861, 19304911, 21029732]
- Bcl6 represses transcription of [this gene product] [ExTRI, GEREDB; PMID 11341761, 11920165]
- Zbtb7a represses transcription of [this gene product] [ExTRI, GEREDB; PMID 14701838, 18368381]
- A0A8I6APA0 induces transcription of [this gene product] [ExTRI; PMID 21550420]
- A6JNM5 induces transcription of [this gene product] [ExTRI; PMID 17698632]
- Esr2 represses transcription of [this gene product] [ExTRI, GEREDB; PMID 14729654]
- Ezh2 induces transcription of [this gene product] [ExTRI; PMID 15077161]
- Foxm1 induces transcription of [this gene product] [GEREDB; PMID 20379221]
- Kat7 (Histone acetyltransferase KAT7) induces transcription of [this gene product] [ExTRI; PMID 14563639]
- Kmt2a induces transcription of [this gene product] [ExTRI; PMID 19264965]
- Nfatc1 induces transcription of [this gene product] [ExTRI, GEREDB; PMID 18667424]
- Pdx1 (Pancreas/duodenum homeobox protein 1) induces transcription of [this gene product] [GEREDB; PMID 18544709]
- Tbp induces transcription of [this gene product] [ExTRI; PMID 22711989]
- Transcription factors without a cited paper, each regulates transcription of [this gene product]: Ets2 [RegNetwork, TRED, DoRothEA confidence D]; Foxa1, Foxp1 [PAZAR, DoRothEA confidence D]

Target: Ccna2
Identifier: A0A0G2JVY9